One subsystem of KBase model GCF_000147335.1, a genome-scale metabolic model of Gloeothece verrucosa PCC 7822: 33 reactions and 35 genes.
The model file names no subsystems; reactions are grouped by the subsystem or pathway that their identifiers have in BiGG, VMH, KEGG or MetaCyc, so a group may be only a fragment of its pathway.

1. D-glucosamine transport via PEP:Pyr PTS
   Phosphoenolpyruvate [cytosol] + GLUM [extracellular space] <-> Pyruvate [cytosol] + D-Glucosamine phosphate [cytosol]
   Genes: CYAN7822_RS18655

2. D-fructose transport via PEP:Pyr PTS
   Phosphoenolpyruvate [cytosol] + D-Fructose [extracellular space] <-> Pyruvate [cytosol] + D-fructose-1-phosphate [cytosol]
   Genes: CYAN7822_RS18655

3. mannitol transport via PEP:Pyr PTS
   Phosphoenolpyruvate [cytosol] + D-Mannitol [extracellular space] <-> Pyruvate [cytosol] + D-mannitol-1-phosphate [cytosol]
   Genes: CYAN7822_RS18655

4. maltose transport via PEP:Pyr PTS
   Phosphoenolpyruvate [cytosol] + Maltose [extracellular space] <-> Pyruvate [cytosol] + maltose-6-phosphate [cytosol]
   Genes: CYAN7822_RS18655

5. sucrose transport via PEP:Pyr PTS
   Phosphoenolpyruvate [cytosol] + Sucrose [extracellular space] <-> Pyruvate [cytosol] + 6-Phosphosucrose [cytosol]
   Genes: CYAN7822_RS18655

6. Galactitol transport via PEP:Pyr PTS
   Phosphoenolpyruvate [cytosol] + Dulcose [extracellular space] <-> Pyruvate [cytosol] + Galactitol 1-phosphate [cytosol]
   Genes: CYAN7822_RS18655

7. N-Acetyl-D-glucosamine transport via PEP:Pyr PTS
   Phosphoenolpyruvate [cytosol] + N-Acetyl-D-glucosamine [extracellular space] <-> Pyruvate [cytosol] + N-Acetyl-D-glucosamine 6-phosphate [cytosol]
   Genes: CYAN7822_RS18655

8. arbutin transport via PEP:Pyr PTS
   Phosphoenolpyruvate [cytosol] + Ursin [extracellular space] <-> Pyruvate [cytosol] + Arbutin-6P [cytosol]
   Genes: CYAN7822_RS18655

9. D-sorbitol transport via PEP:Pyr PTS
   Phosphoenolpyruvate [cytosol] + Sorbitol [extracellular space] <-> Pyruvate [cytosol] + Sorbitol 6-phosphate [cytosol]
   Genes: CYAN7822_RS18655

10. D-mannose transport via PEP:Pyr PTS
   Phosphoenolpyruvate [cytosol] + D-Mannose [extracellular space] <-> Pyruvate [cytosol] + D-mannose-6-phosphate [cytosol]
   Genes: CYAN7822_RS18655

11. D-glucose transport via PEP:Pyr PTS
   D-Glucose [extracellular space] + Phosphoenolpyruvate [cytosol] <-> Pyruvate [cytosol] + D-glucose-6-phosphate [cytosol]
   Genes: CYAN7822_RS18655

12. trehalose transport via PEP:Pyr PTS
   Phosphoenolpyruvate [cytosol] + TRHL [extracellular space] <-> Pyruvate [cytosol] + Trehalose 6-phosphate [cytosol]
   Genes: CYAN7822_RS18655

13. nonpolar-amino-acid-transporting ATPase, EC 3.6.3.22
   H2O [cytosol] + ATP [cytosol] + L-Leucine [extracellular space] -> ADP [cytosol] + Phosphate [cytosol] + H+ [cytosol] + L-Leucine [cytosol]
   Genes: (CYAN7822_RS26335 and CYAN7822_RS03110) or (CYAN7822_RS03130 and CYAN7822_RS26085) or (CYAN7822_RS03120 and CYAN7822_RS18280) or (CYAN7822_RS18285 and CYAN7822_RS03115) or (CYAN7822_RS25300 and CYAN7822_RS03125)

14. arginine/ornithine antiporter
   L-Arginine [extracellular space] + Ornithine [cytosol] <-> L-Arginine [cytosol] + Ornithine [extracellular space]
   Genes: CYAN7822_RS18490

15. ethanesulfonate transport via ABC system
   H2O [cytosol] + ATP [cytosol] + ethanesulfonate [extracellular space] -> ADP [cytosol] + Phosphate [cytosol] + H+ [cytosol] + ethanesulfonate [cytosol]
   Genes: CYAN7822_RS05410 and CYAN7822_RS05415 and CYAN7822_RS06900 and CYAN7822_RS05430 and CYAN7822_RS06895 and CYAN7822_RS05435

16. ATP phosphohydrolase (taurine-importing), EC 3.6.3.36, 3.A.1.17.-
   H2O [cytosol] + ATP [cytosol] + Taurine [extracellular space] -> ADP [cytosol] + Phosphate [cytosol] + H+ [cytosol] + Taurine [cytosol]
   Genes: (CYAN7822_RS05410 and CYAN7822_RS05415 and CYAN7822_RS06900 and CYAN7822_RS05430 and CYAN7822_RS06895 and CYAN7822_RS05435) or CYAN7822_RS06890

17. spermidine transport via ABC system, EC 3.6.3.31
   H2O [cytosol] + ATP [cytosol] + Spermidine [extracellular space] -> ADP [cytosol] + Phosphate [cytosol] + H+ [cytosol] + Spermidine [cytosol]
   Genes: CYAN7822_RS09475 and CYAN7822_RS11805 and CYAN7822_RS09935 and CYAN7822_RS11795 and CYAN7822_RS09470 and CYAN7822_RS11800 and CYAN7822_RS16415

18. putrescine transport via ABC system, EC 3.6.3.31
   H2O [cytosol] + ATP [cytosol] + Putrescine [extracellular space] -> ADP [cytosol] + Phosphate [cytosol] + H+ [cytosol] + Putrescine [cytosol]
   Genes: CYAN7822_RS09475 and CYAN7822_RS11805 and CYAN7822_RS09935 and CYAN7822_RS11795 and CYAN7822_RS09470 and CYAN7822_RS11800 and CYAN7822_RS16415

19. ATP phosphohydrolase (disaccharide-importing), EC 3.6.3.18
   H2O [cytosol] + ATP [cytosol] + Amylotriose [extracellular space] -> ADP [cytosol] + Phosphate [cytosol] + H+ [cytosol] + Amylotriose [cytosol]
   Genes: CYAN7822_RS16775

20. ATP phosphohydrolase (polar-amino-acid-importing), EC 3.6.3.21
   H2O [cytosol] + ATP [cytosol] + L-Aspartate [extracellular space] -> ADP [cytosol] + Phosphate [cytosol] + L-Aspartate [cytosol] + H+ [cytosol]
   Genes: CYAN7822_RS12480 and CYAN7822_RS05050 and CYAN7822_RS15180

21. Maltose-ABC transport, EC 3.6.3.18, 3.6.3.19, 3.A.1.1.-
   H2O [cytosol] + ATP [cytosol] + Maltose [extracellular space] -> ADP [cytosol] + Phosphate [cytosol] + H+ [cytosol] + Maltose [cytosol]
   Genes: CYAN7822_RS16775

22. ATP phosphohydrolase (polar-amino-acid-importing), EC 3.6.3.21
   H2O [cytosol] + ATP [cytosol] + L-Glutamate [extracellular space] -> ADP [cytosol] + Phosphate [cytosol] + L-Glutamate [cytosol] + H+ [cytosol]
   Genes: CYAN7822_RS05050 and CYAN7822_RS15180 and CYAN7822_RS12480

23. Isethionate transport via ABC system
   H2O [cytosol] + ATP [cytosol] + Isethionate [extracellular space] -> ADP [cytosol] + Phosphate [cytosol] + H+ [cytosol] + Isethionate [cytosol]
   Genes: CYAN7822_RS05410 and CYAN7822_RS05415 and CYAN7822_RS06900 and CYAN7822_RS05430 and CYAN7822_RS06895 and CYAN7822_RS05435

24. butanesulfonate transport via ABC system
   H2O [cytosol] + ATP [cytosol] + butanesulfonate [extracellular space] -> ADP [cytosol] + Phosphate [cytosol] + H+ [cytosol] + butanesulfonate [cytosol]
   Genes: CYAN7822_RS05410 and CYAN7822_RS05415 and CYAN7822_RS06900 and CYAN7822_RS05430 and CYAN7822_RS06895 and CYAN7822_RS05435

25. Glycine betaine transport via ABC system, EC 3.A.1.12.-
   H2O [cytosol] + ATP [cytosol] + BET [extracellular space] -> ADP [cytosol] + Phosphate [cytosol] + H+ [cytosol] + BET [cytosol]
   Genes: CYAN7822_RS26920 or CYAN7822_RS26925

26. nonpolar-amino-acid-transporting ATPase, EC 3.6.3.22
   H2O [cytosol] + ATP [cytosol] + L-Proline [extracellular space] -> ADP [cytosol] + Phosphate [cytosol] + H+ [cytosol] + L-Proline [cytosol]
   Genes: CYAN7822_RS26920 or CYAN7822_RS26925

27. manganese transport in via proton symport, EC 2.A.55.-.-
   Mn2+ [extracellular space] + H+ [extracellular space] -> Mn2+ [cytosol] + H+ [cytosol]
   Genes: CYAN7822_RS00435 and CYAN7822_RS02615

28. sulfoacetate transport via ABC system
   H2O [cytosol] + ATP [cytosol] + Sulfoacetate [extracellular space] -> ADP [cytosol] + Phosphate [cytosol] + H+ [cytosol] + Sulfoacetate [cytosol]
   Genes: CYAN7822_RS05410 and CYAN7822_RS05415 and CYAN7822_RS06900 and CYAN7822_RS05430 and CYAN7822_RS06895 and CYAN7822_RS05435

29. maltohexaose transport via ABC system
   H2O [cytosol] + ATP [cytosol] + Maltohexaose [extracellular space] -> ADP [cytosol] + Phosphate [cytosol] + H+ [cytosol] + Maltohexaose [cytosol]
   Genes: CYAN7822_RS16775

30. nonpolar-amino-acid-transporting ATPase, EC 3.6.3.22
   H2O [cytosol] + ATP [cytosol] + L-Isoleucine [extracellular space] -> ADP [cytosol] + Phosphate [cytosol] + H+ [cytosol] + L-Isoleucine [cytosol]
   Genes: (CYAN7822_RS26335 and CYAN7822_RS03110) or (CYAN7822_RS03130 and CYAN7822_RS26085) or (CYAN7822_RS03120 and CYAN7822_RS18280) or (CYAN7822_RS18285 and CYAN7822_RS03115) or (CYAN7822_RS25300 and CYAN7822_RS03125)

31. methanesulfonate transport via ABC system
   H2O [cytosol] + ATP [cytosol] + methanesulfonate [extracellular space] -> ADP [cytosol] + Phosphate [cytosol] + H+ [cytosol] + methanesulfonate [cytosol]
   Genes: CYAN7822_RS05410 and CYAN7822_RS05415 and CYAN7822_RS06900 and CYAN7822_RS05430 and CYAN7822_RS06895 and CYAN7822_RS05435

32. ATP phosphohydrolase (polar-amino-acid-importing), EC 3.6.3.21, 7.4.2.1
   H2O [cytosol] + ATP [cytosol] + L-Glutamine [extracellular space] -> ADP [cytosol] + Phosphate [cytosol] + L-Glutamine [cytosol] + H+ [cytosol]
   Genes: CYAN7822_RS25860

33. nonpolar-amino-acid-transporting ATPase, EC 3.6.3.22
   H2O [cytosol] + ATP [cytosol] + L-Valine [extracellular space] -> ADP [cytosol] + Phosphate [cytosol] + H+ [cytosol] + L-Valine [cytosol]
   Genes: (CYAN7822_RS26335 and CYAN7822_RS03110) or (CYAN7822_RS03130 and CYAN7822_RS26085) or (CYAN7822_RS03120 and CYAN7822_RS18280) or (CYAN7822_RS18285 and CYAN7822_RS03115) or (CYAN7822_RS03125 and CYAN7822_RS25300)

Genes: CYAN7822_RS18655, CYAN7822_RS26335, CYAN7822_RS03110, CYAN7822_RS03130, CYAN7822_RS26085, CYAN7822_RS03120, CYAN7822_RS18280, CYAN7822_RS18285, CYAN7822_RS03115, CYAN7822_RS25300, CYAN7822_RS03125, CYAN7822_RS18490, CYAN7822_RS05410, CYAN7822_RS05415, CYAN7822_RS06900, CYAN7822_RS05430, CYAN7822_RS06895, CYAN7822_RS05435, CYAN7822_RS06890, CYAN7822_RS09475, CYAN7822_RS11805, CYAN7822_RS09935, CYAN7822_RS11795, CYAN7822_RS09470, CYAN7822_RS11800, CYAN7822_RS16415, CYAN7822_RS16775, CYAN7822_RS12480, CYAN7822_RS05050, CYAN7822_RS15180, CYAN7822_RS26920, CYAN7822_RS26925, CYAN7822_RS00435, CYAN7822_RS02615, CYAN7822_RS25860

Subsystem: Transport, Inner Membrane